Organism: Collinsella aerofaciens ATCC 25986. Proteins placed by automatic annotation (unreviewed entries).

Sub-pathway: 5-phospho-alpha-D-ribose 1-diphosphate from D-ribose 5-phosphate (route I)
Step 1 of 1: ribose-phosphate diphosphokinase (EC 2.7.6.1). Genes: prs (GXM19_08110, A4EBQ1)
  D-ribose 5-phosphate + ATP = 5-phospho-alpha-D-ribose 1-diphosphate + AMP + H(+) [RHEA:15609]

Pathway: 5-phospho-alpha-D-ribose 1-diphosphate biosynthesis (metabolic intermediate biosynthesis) in Collinsella aerofaciens ATCC 25986.
